# Corynebacterium diphtheriae CD1036

Carbohydrate-active enzymes of this genome, by CAZy family (locus or protein name [GenBank protein]).
Taxonomy ID: 1717
Lineage: cellular organisms; Bacteria; Bacillati; Actinomycetota; Actinomycetes; Mycobacteriales; Corynebacteriaceae; Corynebacterium
Glycoside Hydrolases (GH) in 20 proteins; GlycosylTransferases (GT) in 25 proteins; Carbohydrate Esterases (CE) in 5 proteins; Carbohydrate-Binding Modules (CBM) in 3 proteins

GH3
  FE380_11450 [UJL54700.1]
GH13
  FE380_02695 [UJL53189.1]
  FE380_02700 [UJL53190.1]
  FE380_05585 [UJL53701.1]
GH25
  FE380_09530 [UJL54398.1]
  FE380_12070 [UJL54805.1]
  FE380_04080 [UJL53430.1]
GH32
  FE380_05185 [UJL53627.1]
GH33
  FE380_02750 [UJL53199.1]
  FE380_01700 [UJL53010.1]
GH76
  FE380_11025 [UJL55008.1]
GH77
  FE380_08995 (MalQ) [UJL54306.1]
GHnc
  FE380_04815 [UJL53559.1]
  FE380_04245 [UJL53454.1]
  FE380_04335 [UJL53471.1]
  FE380_11060 [UJL54637.1]
  FE380_04625 [UJL53523.1]
GT2
  FE380_00825 [UJL52859.1]
  FE380_11590 [UJL54724.1]
  FE380_06495 [UJL53858.1]
  FE380_03475 [UJL53321.1]
GT4
  FE380_07315 [UJL54004.1]
  FE380_11480 [UJL54706.1]
  FE380_02155 [UJL53090.1]
  FE380_05195 (GlgA) [UJL53629.1]
  FE380_08515 [UJL54221.1]
  FE380_01965 (MshA) [UJL53054.1]
GT20
  FE380_10340 [UJL54527.1]
GT28
  FE380_08405 (MurG) [UJL54976.1]
GT35
  FE380_08180 [UJL54158.1]
GT39
  FE380_04595 [UJL53517.1]
GT51
  FE380_01535 [UJL52978.1]
  FE380_12005 [UJL54793.1]
GT53
  FE380_00770 [UJL52851.1]
GT81
  FE380_05165 [UJL53623.1]
GT85
  FE380_00775 [UJL54903.1]
GT87
  FE380_10755 [UJL54593.1]
  FE380_11840 [UJL55017.1]
GT89
  FE380_11575 [UJL54721.1]
GT119
  FE380_08410 (FtsW) [UJL54200.1]
  FE380_00285 [UJL52771.1]
GTnc
  FE380_01385 [UJL52952.1]
CE1
  FE380_11570 [UJL54720.1]
CE4
  FE380_01135 [UJL52909.1]
CE9
  FE380_02640 [UJL53178.1]
CE14
  FE380_05090 (MshB) [UJL53610.1]
  FE380_04875 (McA) [UJL53569.1]
CBM48+GH13
  FE380_08280 (GlgX) [UJL54175.1]
  FE380_05580 (GlgB) [UJL53700.1]
  FE380_04745 (PulA) [UJL53547.1]